UMP biosynthesis via de novo pathway in Bergeriella denitrificans

Class: Pyrimidine metabolism. Proteins placed by automatic annotation (unreviewed entries).

Sub-pathway: (S)-dihydroorotate from bicarbonate
Step 1 of 3: carbamoyl-phosphate synthase (glutamine-hydrolyzing) (EC 6.3.5.5); glutaminase (EC 3.5.1.2). Genes: carA (NCTC10295_01753, A0A378UII3)
  hydrogencarbonate + L-glutamine + 2 ATP + H2O = carbamoyl phosphate + L-glutamate + 2 ADP + phosphate + 2 H(+) [RHEA:18633]
  L-glutamine + H2O = L-glutamate + NH4(+) [RHEA:15889]
Step 1 of 3: carbamoyl-phosphate synthase (glutamine-hydrolyzing) (EC 6.3.5.5); carbamoyl-phosphate synthase (ammonia) (EC 6.3.4.16). Genes: carB (NCTC10295_01758, A0A378UI38)
  hydrogencarbonate + L-glutamine + 2 ATP + H2O = carbamoyl phosphate + L-glutamate + 2 ADP + phosphate + 2 H(+) [RHEA:18633]
  hydrogencarbonate + NH4(+) + 2 ATP = carbamoyl phosphate + 2 ADP + phosphate + 2 H(+) [RHEA:18029]
Step 2 of 3: aspartate carbamoyltransferase (EC 2.1.3.2). Genes: pyrB (NCTC10295_02031, A0A378UIM8)
  carbamoyl phosphate + L-aspartate = N-carbamoyl-L-aspartate + phosphate + H(+) [RHEA:20013]
Step 3 of 3: dihydroorotase (EC 3.5.2.3). Genes: pyrC (NCTC10295_01282, A0A378UIJ0)
  (S)-dihydroorotate + H2O = N-carbamoyl-L-aspartate + H(+) [RHEA:24296]

Sub-pathway: orotate from (S)-dihydroorotate (quinone route)
Step 1 of 1: dihydroorotate dehydrogenase (quinone) (EC 1.3.5.2). Genes: pyrD (NCTC10295_01831, A0A378UIQ7)
  (S)-dihydroorotate + a quinone = orotate + a quinol [RHEA:30187]

Sub-pathway: UMP from orotate
Step 1 of 2: orotate phosphoribosyltransferase (EC 2.4.2.10). Genes: pyrE (NCTC10295_01697, A0A378UHW4)
  orotidine 5'-phosphate + diphosphate = orotate + 5-phospho-alpha-D-ribose 1-diphosphate [RHEA:10380]
Step 2 of 2: orotidine-5'-phosphate decarboxylase (EC 4.1.1.23). Genes: pyrF (NCTC10295_00688, A0A378UEW8)
  orotidine 5'-phosphate + H(+) = UMP + CO2 [RHEA:11596]
